# Fatty acid elongation - Rhipicephalus sanguineus (brown dog tick)
KEGG pathway rsan00062
Organism: Rhipicephalus sanguineus (brown dog tick) (Eukaryotes > Animals > other Arthropods > Chelicerates)
The steps and any description are KEGG's general ones. This genome's genes are matched to them by orthology.
Class: Metabolism > Lipid metabolism

## Fatty acid elongation in mitochondria (module M00085, complete in this genome)
1. Acyl-CoA + Acetyl-CoA => 3-Oxoacyl-CoA. Acyl-CoA + Acetyl-CoA <=> CoA + 3-Oxoacyl-CoA (R00391, EC 2.3.1.16). Catalysed by acetyl-CoA acyltransferase 2: yip2 (119406082); acetyl-CoA acyltransferase: Mtpbeta (119372046).
2. 3-Oxoacyl-CoA <=> (3S)-3-Hydroxyacyl-CoA. (3S)-3-Hydroxyacyl-CoA + NAD+ <=> 3-Oxoacyl-CoA + NADH + H+ (R01778, EC 1.1.1.211, 1.1.1.35). Catalysed by 3-hydroxyacyl-CoA dehydrogenase: 119377897, 119400118; enoyl-CoA hydratase / long-chain 3-hydroxyacyl-CoA dehydrogenase: Mtpalpha (119372045).
3. (3S)-3-Hydroxyacyl-CoA <=> trans-2,3-Dehydroacyl-CoA. (3S)-3-Hydroxyacyl-CoA <=> trans-2,3-Dehydroacyl-CoA + H2O (R02685, EC 4.2.1.17). Catalysed by enoyl-CoA hydratase: 119400416; enoyl-CoA hydratase / long-chain 3-hydroxyacyl-CoA dehydrogenase: Mtpalpha.
4. trans-2,3-Dehydroacyl-CoA => Acyl-CoA. Acyl-CoA + NADP+ <=> trans-2,3-Dehydroacyl-CoA + NADPH + H+ (R07162, EC 1.3.1.38). Catalysed by mitochondrial enoyl-[acyl-carrier protein] reductase / trans-2-enoyl-CoA reductase: 119378057, 119396817.
5. From the substrate of step 1: Butanoyl-CoA + Acetyl-CoA => 3-Oxohexanoyl-CoA. Acetyl-CoA + Butanoyl-CoA <=> CoA + 3-Oxohexanoyl-CoA (R01177, EC 2.3.1.16). Catalysed by acetyl-CoA acyltransferase 2: yip2; acetyl-CoA acyltransferase: Mtpbeta.
6. 3-Oxohexanoyl-CoA <=> (S)-Hydroxyhexanoyl-CoA. (S)-Hydroxyhexanoyl-CoA + NAD+ <=> 3-Oxohexanoyl-CoA + NADH + H+ (R04748, EC 1.1.1.211, 1.1.1.35). Catalysed by 3-hydroxyacyl-CoA dehydrogenase: 119377897, 119400118; enoyl-CoA hydratase / long-chain 3-hydroxyacyl-CoA dehydrogenase: Mtpalpha.
7. (S)-Hydroxyhexanoyl-CoA <=> trans-Hex-2-enoyl-CoA. (S)-Hydroxyhexanoyl-CoA <=> trans-Hex-2-enoyl-CoA + H2O (R04749, EC 4.2.1.17). Catalysed by enoyl-CoA hydratase: 119400416; enoyl-CoA hydratase / long-chain 3-hydroxyacyl-CoA dehydrogenase: Mtpalpha.
8. trans-Hex-2-enoyl-CoA => Hexanoyl-CoA. trans-Hex-2-enoyl-CoA + NADPH + H+ <=> Hexanoyl-CoA + NADP+ (R06985, EC 1.3.1.38). Catalysed by mitochondrial enoyl-[acyl-carrier protein] reductase / trans-2-enoyl-CoA reductase: 119378057, 119396817.
9. Hexanoyl-CoA + Acetyl-CoA => 3-Oxooctanoyl-CoA. Hexanoyl-CoA + Acetyl-CoA <=> CoA + 3-Oxooctanoyl-CoA (R04747, EC 2.3.1.16). Catalysed by acetyl-CoA acyltransferase 2: yip2; acetyl-CoA acyltransferase: Mtpbeta.
10. 3-Oxooctanoyl-CoA <=> (S)-3-Hydroxyoctanoyl-CoA. (S)-3-Hydroxyoctanoyl-CoA + NAD+ <=> 3-Oxooctanoyl-CoA + NADH + H+ (R04745, EC 1.1.1.211, 1.1.1.35). Catalysed by 3-hydroxyacyl-CoA dehydrogenase: 119377897, 119400118; enoyl-CoA hydratase / long-chain 3-hydroxyacyl-CoA dehydrogenase: Mtpalpha.
11. (S)-3-Hydroxyoctanoyl-CoA <=> trans-Oct-2-enoyl-CoA. (S)-3-Hydroxyoctanoyl-CoA <=> trans-Oct-2-enoyl-CoA + H2O (R04746, EC 4.2.1.17). Catalysed by enoyl-CoA hydratase: 119400416; enoyl-CoA hydratase / long-chain 3-hydroxyacyl-CoA dehydrogenase: Mtpalpha.
12. trans-Oct-2-enoyl-CoA => Octanoyl-CoA. Octanoyl-CoA + NADP+ <=> trans-Oct-2-enoyl-CoA + NADPH + H+ (R03776, EC 1.3.1.38). Catalysed by mitochondrial enoyl-[acyl-carrier protein] reductase / trans-2-enoyl-CoA reductase: 119378057, 119396817.
13. Octanoyl-CoA + Acetyl-CoA => 3-Oxodecanoyl-CoA. Octanoyl-CoA + Acetyl-CoA <=> CoA + 3-Oxodecanoyl-CoA (R03778, EC 2.3.1.16). Catalysed by acetyl-CoA acyltransferase 2: yip2; acetyl-CoA acyltransferase: Mtpbeta.
14. 3-Oxodecanoyl-CoA <=> (S)-Hydroxydecanoyl-CoA. (S)-Hydroxydecanoyl-CoA + NAD+ <=> 3-Oxodecanoyl-CoA + NADH + H+ (R04743, EC 1.1.1.211, 1.1.1.35). Catalysed by 3-hydroxyacyl-CoA dehydrogenase: 119377897, 119400118; enoyl-CoA hydratase / long-chain 3-hydroxyacyl-CoA dehydrogenase: Mtpalpha.
15. (S)-Hydroxydecanoyl-CoA <=> trans-Dec-2-enoyl-CoA. (S)-Hydroxydecanoyl-CoA <=> trans-Dec-2-enoyl-CoA + H2O (R04744, EC 4.2.1.17). Catalysed by enoyl-CoA hydratase: 119400416; enoyl-CoA hydratase / long-chain 3-hydroxyacyl-CoA dehydrogenase: Mtpalpha.
16. trans-Dec-2-enoyl-CoA => Decanoyl-CoA. Decanoyl-CoA + NADP+ <=> trans-Dec-2-enoyl-CoA + NADPH + H+ (R04753, EC 1.3.1.38). Catalysed by mitochondrial enoyl-[acyl-carrier protein] reductase / trans-2-enoyl-CoA reductase: 119378057, 119396817.
17. Decanoyl-CoA + Acetyl-CoA => 3-Oxododecanoyl-CoA. Decanoyl-CoA + Acetyl-CoA <=> CoA + 3-Oxododecanoyl-CoA (R04742, EC 2.3.1.16). Catalysed by acetyl-CoA acyltransferase 2: yip2; acetyl-CoA acyltransferase: Mtpbeta.
18. 3-Oxododecanoyl-CoA <=> (S)-3-Hydroxydodecanoyl-CoA. (S)-3-Hydroxydodecanoyl-CoA + NAD+ <=> 3-Oxododecanoyl-CoA + NADH + H+ (R04741, EC 1.1.1.211, 1.1.1.35). Catalysed by 3-hydroxyacyl-CoA dehydrogenase: 119377897, 119400118; enoyl-CoA hydratase / long-chain 3-hydroxyacyl-CoA dehydrogenase: Mtpalpha.
19. (S)-3-Hydroxydodecanoyl-CoA <=> 2-trans-Dodecenoyl-CoA. (S)-3-Hydroxydodecanoyl-CoA <=> 2-trans-Dodecenoyl-CoA + H2O (R04170, EC 4.2.1.17). Catalysed by enoyl-CoA hydratase: 119400416; enoyl-CoA hydratase / long-chain 3-hydroxyacyl-CoA dehydrogenase: Mtpalpha.
20. 2-trans-Dodecenoyl-CoA => Lauroyl-CoA. Lauroyl-CoA + NADP+ <=> 2-trans-Dodecenoyl-CoA + NADPH + H+ (R03856, EC 1.3.1.38). Catalysed by mitochondrial enoyl-[acyl-carrier protein] reductase / trans-2-enoyl-CoA reductase: 119378057, 119396817.
21. Lauroyl-CoA + Acetyl-CoA => 3-Oxotetradecanoyl-CoA. Lauroyl-CoA + Acetyl-CoA <=> CoA + 3-Oxotetradecanoyl-CoA (R03858, EC 2.3.1.16). Catalysed by acetyl-CoA acyltransferase 2: yip2; acetyl-CoA acyltransferase: Mtpbeta.
22. 3-Oxotetradecanoyl-CoA <=> (S)-3-Hydroxytetradecanoyl-CoA. (S)-3-Hydroxytetradecanoyl-CoA + NAD+ <=> 3-Oxotetradecanoyl-CoA + NADH (R04739, EC 1.1.1.211, 1.1.1.35). Catalysed by 3-hydroxyacyl-CoA dehydrogenase: 119377897, 119400118; enoyl-CoA hydratase / long-chain 3-hydroxyacyl-CoA dehydrogenase: Mtpalpha.
23. (S)-3-Hydroxytetradecanoyl-CoA <=> trans-Tetradec-2-enoyl-CoA. (S)-3-Hydroxytetradecanoyl-CoA <=> trans-Tetradec-2-enoyl-CoA + H2O (R04740, EC 4.2.1.17). Catalysed by enoyl-CoA hydratase: 119400416; enoyl-CoA hydratase / long-chain 3-hydroxyacyl-CoA dehydrogenase: Mtpalpha.
24. trans-Tetradec-2-enoyl-CoA => Tetradecanoyl-CoA. Tetradecanoyl-CoA + NADP+ <=> trans-Tetradec-2-enoyl-CoA + NADPH + H+ (R03989, EC 1.3.1.38). Catalysed by mitochondrial enoyl-[acyl-carrier protein] reductase / trans-2-enoyl-CoA reductase: 119378057, 119396817.
25. Tetradecanoyl-CoA + Acetyl-CoA => 3-Oxopalmitoyl-CoA. Tetradecanoyl-CoA + Acetyl-CoA <=> CoA + 3-Oxopalmitoyl-CoA (R03991, EC 2.3.1.16). Catalysed by acetyl-CoA acyltransferase 2: yip2; acetyl-CoA acyltransferase: Mtpbeta.
26. 3-Oxopalmitoyl-CoA <=> (S)-3-Hydroxyhexadecanoyl-CoA. (S)-3-Hydroxyhexadecanoyl-CoA + NAD+ <=> 3-Oxopalmitoyl-CoA + NADH + H+ (R04737, EC 1.1.1.211, 1.1.1.35). Catalysed by 3-hydroxyacyl-CoA dehydrogenase: 119377897, 119400118; enoyl-CoA hydratase / long-chain 3-hydroxyacyl-CoA dehydrogenase: Mtpalpha.
27. (S)-3-Hydroxyhexadecanoyl-CoA <=> trans-Hexadec-2-enoyl-CoA. (S)-3-Hydroxyhexadecanoyl-CoA <=> trans-Hexadec-2-enoyl-CoA + H2O (R04738, EC 4.2.1.17). Catalysed by enoyl-CoA hydratase: 119400416; enoyl-CoA hydratase / long-chain 3-hydroxyacyl-CoA dehydrogenase: Mtpalpha.
28. trans-Hexadec-2-enoyl-CoA => Palmitoyl-CoA. Palmitoyl-CoA + NADP+ <=> trans-Hexadec-2-enoyl-CoA + NADPH + H+ (R01278, EC 1.3.1.38). Catalysed by mitochondrial enoyl-[acyl-carrier protein] reductase / trans-2-enoyl-CoA reductase: 119378057, 119396817.

## Further reactions
  Palmitoyl-CoA => Hexadecanoic acid. Palmitoyl-CoA + H2O <=> CoA + Hexadecanoic acid (R01274, EC 3.1.2.22). Catalysed by palmitoyl-protein thioesterase: 119399865.
  Malonyl-CoA + Very-long-chain acyl-CoA => Very-long-chain 3-oxoacyl-CoA. Very-long-chain acyl-CoA + Malonyl-CoA <=> Very-long-chain 3-oxoacyl-CoA + CO2 + CoA (R10825, EC 2.3.1.199). Catalysed by elongation of very long chain fatty acids protein 6: Baldspot (119401340); elongation of very long chain fatty acids protein 2: 119407254; elongation of very long chain fatty acids protein 5: 119382149, 119396254; elongation of very long chain fatty acids protein 4: 119373752, 119381210, 119381621, 119381685, 119383056, 119383057, 119383058, 119383059, 119383104, 119383105, 119383206, 119383212, 119383213, 119383214, 119383286, 119383316, 119383320, 119383321, 119383324, 119383325, 119383326, 119383327, 119383328, 119383332, 119384176, 119396227, 119396230, 119396252, 119396883, 119396884, 119396885, 119397348, 119397487, 119397491, 119397493, 119397916; elongation of very long chain fatty acids protein 7: 119376943, 119376944, 119377631, 119378094, 119381216, 119381217, 119381226, 119381227, 119381463, 119381464, 119381620, 119382184, 119382186, 119382319, 119383208, 119383317, 119383349, 119383432, 119396250, 119397969, 119404855.
  Very-long-chain 3-oxoacyl-CoA => Very-long-chain (3R)-3-hydroxyacyl-CoA. Very-long-chain (3R)-3-hydroxyacyl-CoA + NADP+ <=> Very-long-chain 3-oxoacyl-CoA + NADPH + H+ (R10826, EC 1.1.1.330). Catalysed by 17beta-estradiol 17-dehydrogenase / very-long-chain 3-oxoacyl-CoA reductase: 119402257.
  Very-long-chain (3R)-3-hydroxyacyl-CoA => Very-long-chain trans-2,3-dehydroacyl-CoA. Very-long-chain (3R)-3-hydroxyacyl-CoA <=> Very-long-chain trans-2,3-dehydroacyl-CoA + H2O (R10827, EC 4.2.1.134). Catalysed by very-long-chain (3R)-3-hydroxyacyl-CoA dehydratase: 119387306, 119387433, Hacd1 (119404666).
  Very-long-chain trans-2,3-dehydroacyl-CoA => Long-chain acyl-CoA. Very-long-chain acyl-CoA + NADP+ <=> Very-long-chain trans-2,3-dehydroacyl-CoA + NADPH + H+ (R10828, EC 1.3.1.93). Catalysed by very-long-chain enoyl-CoA reductase: Sc2 (119405195).

## Modules complete in this genome
  Fatty acid elongation in endoplasmic reticulum (M00415)
  Fatty acid elongation in mitochondria (M00085)
